A KEGG organism pathway
Organism: Pandoraea pulmonicola (Prokaryotes > Bacteria > Betaproteobacteria > Pandoraea)
Projected from a reference pathway through KEGG orthologs, so not all of it need apply to this organism.

Reactions
* Benzaldehyde => Benzoate. Benzaldehyde + NAD+ + H2O <=> Benzoate + NADH + H+ (R01419, EC 1.2.1.28). Catalysed by benzaldehyde dehydrogenase (NAD): RO07_09560.
* 3-Hydroxybenzaldehyde => 3-Hydroxybenzoate. 3-Hydroxybenzaldehyde + NAD+ + H2O <=> 3-Hydroxybenzoate + NADH + H+ (R07667, EC 1.2.1.28). Catalysed by benzaldehyde dehydrogenase (NAD): RO07_09560.
* 4-Hydroxybenzaldehyde => 4-Hydroxybenzoate. 4-Hydroxybenzaldehyde + NAD+ + H2O <=> 4-Hydroxybenzoate + NADH + H+ (R01293, EC 1.2.1.28). Catalysed by benzaldehyde dehydrogenase (NAD): RO07_09560.
* 3-Chloro-2-methyldienelactone => 3-Chloro-2-methylmaleylacetate. 3-Chloro-2-methyldienelactone + H2O <=> 3-Chloro-2-methylmaleylacetate (R09220, EC 3.1.1.45). Catalysed by carboxymethylenebutenolidase: RO07_07590, RO07_24570, RO07_06955.
* 2-Chloro-5-methyl-cis-dienelactone => 2-Chloro-5-methylmaleylacetate. 2-Chloro-5-methyl-cis-dienelactone + H2O <=> 2-Chloro-5-methylmaleylacetate (R09222, EC 3.1.1.45). Catalysed by carboxymethylenebutenolidase: RO07_07590, RO07_24570, RO07_06955.

Compounds on the reference map, across all species
Succinyl-CoA; 4-Hydroxybenzoate; Benzoate; 3,4-Dihydroxybenzoate; Benzaldehyde; Benzoyl-CoA; Benzyl alcohol; 3-Hydroxybenzoate; 4-Hydroxybenzaldehyde; Toluene; 3-Cresol; 4-Cresol; o-Cresol; 4-Sulfobenzoate; 2,3-Dihydroxytoluene; 3-Hydroxybenzaldehyde; 3-Hydroxybenzyl alcohol; 3-Methyl-cis,cis-hexadienedioate; 3-Methylmuconolactone; 4-Methylmuconolactone; Toluene-cis-dihydrodiol; Toluene-4-sulfonate; 4-Sulfobenzyl alcohol; 4-Sulfobenzaldehyde; 4-Methylcatechol; Benzylsuccinate; Benzylsuccinyl-CoA; E-Phenylitaconyl-CoA; (2S)-[(R)-Hydroxy(phenyl)methyl]succinyl-CoA; (S)-2-Benzoylsuccinyl-CoA; 2,4-Dimethylphenol; 2,4-Dichlorotoluene; 4,6-Dichloro-3-methyl-cis-1,2-dihydroxycyclohexa-3,5-diene; 4,6-Dichloro-3-methylcatechol; 3,5-Dichloro-2-methylmuconate; 2-Chloro-5-methyl-cis-dienelactone; 2-Chloro-5-methylmaleylacetate; 5-Methylmaleylacetate; 2-Methyl-3-oxoadipate; 3,5-Dichloro-2-methylmuconolactone; 3-Chloro-2-methyldienelactone; 3-Chloro-2-methylmaleylacetate; 4-Methyl-3-oxoadipate-enol-lactone; 4-Methyl-3-oxoadipate; 4-Hydroxy-3-methylbenzaldehyde; 4-Hydroxy-3-methylbenzoate; 4-Hydroxyisophthalate

Name of this pathway: Toluene degradation - Pandoraea pulmonicola
KEGG pathway ppul00623
Class: Metabolism > Xenobiotics biodegradation and metabolism

Related pathways
* Benzoate degradation; Xylene degradation
